Organism: Geomonas paludis RG22, genome GCF_023221575.1 (Thermodesulfobacteriota); 41 of 67 orthologous groups of one pathway present.

- DusA, tRNA-dihydrouridine synthase (COG0042; EC 1.3.1.91): M1B72_RS14225 (WP_183348598.1, 321 aa), M1B72_RS22040 (WP_183344219.1, 334 aa)
- MiaA, tRNA A37 N6-isopentenylltransferase MiaA (COG0324; EC 2.5.1.75): M1B72_RS08120 (WP_248647327.1, 308 aa), M1B72_RS17480 (WP_183348525.1, 304 aa)
- MiaB, tRNA A37 methylthiotransferase MiaB (COG0621; EC 2.8.4.3): M1B72_RS08110 (WP_183346640.1, 431 aa), M1B72_RS17870 (WP_183345830.1, 441 aa), M1B72_RS18595 (WP_248646723.1, 448 aa)
- TsaB, tRNA A37 threonylcarbamoyladenosine modification protein TsaB (COG1214): M1B72_RS13960 (WP_183350584.1, 230 aa)
- TsaC, tRNA A37 threonylcarbamoyladenosine synthetase subunit TsaC/SUA5/YrdC (COG0009; EC 2.7.7.87): M1B72_RS06275 (WP_183349055.1, 202 aa)
- TsaD, tRNA A37 threonylcarbamoyltransferase TsaD (COG0533; EC 2.3.1.234): M1B72_RS10240 (WP_183346277.1, 342 aa)
- TsaE, tRNA A37 threonylcarbamoyladenosine biosynthesis protein TsaE (COG0802): M1B72_RS06025 (WP_183348968.1, 153 aa)
- TcdA, tRNA A37 threonylcarbamoyladenosine dehydratase (COG1179): M1B72_RS10735 (WP_183346184.1, 259 aa)
- TrmB, tRNA G46 N7-methylase TrmB (COG0220; EC 2.1.1.33): M1B72_RS14135 (WP_183350649.1, 207 aa)
- TrmD, tRNA G37 N-methylase TrmD (COG0336; EC 2.1.1.228): M1B72_RS03510 (WP_183351101.1, 275 aa)
- MnmA, tRNA U34 2-thiouridine synthase MnmA/TrmU, contains the PP-loop ATPase domain (COG0482; EC 2.8.1.13): M1B72_RS11995 (WP_183346984.1, 356 aa), M1B72_RS16545 (WP_248646567.1, 359 aa), M1B72_RS20945 (WP_183344645.1, 334 aa)
- MnmE, tRNA U34 5-carboxymethylaminomethyl modifying GTPase MnmE/TrmE (COG0486): M1B72_RS00170 (WP_183344096.1, 455 aa)
- MnmG, tRNA U34 5-carboxymethylaminomethyl modifying enzyme MnmG/GidA (COG0445): M1B72_RS00175 (WP_183344094.1, 628 aa)
- PcnB, tRNA nucleotidyltransferase/poly(A) polymerase (COG0617; EC 2.7.7.72): M1B72_RS10215 (WP_183346281.1, 873 aa), M1B72_RS14645 (WP_183348758.1, 401 aa), M1B72_RS21560 (WP_183344418.1, 478 aa)
- QueA, S-adenosylmethionine:tRNA-ribosyltransferase-isomerase (queuine synthetase) (COG0809; EC 2.4.99.17): M1B72_RS12220 (WP_183347041.1, 341 aa)
- QueC, 7-cyano-7-deazaguanine synthase (queuosine biosynthesis) (COG0603; EC 6.3.4.20): M1B72_RS02140 (WP_183349242.1, 225 aa), M1B72_RS02665 (WP_183350362.1, 222 aa)
- QueD, 6-pyruvoyl-tetrahydropterin synthase (COG0720; EC 4.1.2.50): M1B72_RS02670 (WP_248646899.1, 119 aa), M1B72_RS06290 (WP_183349061.1, 122 aa)
- QueE, 7-carboxy-7-deazaguanine synthase NrdG/QueE (COG0602; EC:4.3.99.3): M1B72_RS06295 (WP_183349063.1, 250 aa)
- QueG, Epoxyqueuosine reductase QueG (queuosine biosynthesis) (COG1600; EC 1.17.99.6): M1B72_RS17700 (WP_248646651.1, 279 aa), M1B72_RS20660 (WP_183344761.1, 280 aa)
- Gcd14, tRNA A58 N-methylase Trm61 (COG2519; EC 2.1.1.220): M1B72_RS06695 (WP_248647019.1, 248 aa)
- SelU, tRNA 2-selenouridine synthase SelU, contains rhodanese domain (COG2603; EC 2.5.1.-): M1B72_RS07525 (WP_248647112.1, 342 aa)
- SpoU, tRNA G18 (ribose-2'-O)-methylase SpoU (COG0566; EC 2.1.1.34): M1B72_RS14605 (WP_248646381.1, 249 aa)
- TadA, tRNA(Arg) A34 adenosine deaminase TadA (COG0590; EC 3.5.4.33): M1B72_RS02735 (WP_183350387.1, 162 aa)
- RluF, tRNA(Tyr)-35 pseudouridylate synthase RluF (COG1187): M1B72_RS15565 (WP_183348008.1, 262 aa)
- Tgt, Queuine/archaeosine tRNA-ribosyltransferase (COG0343; EC 2.4.2.29): M1B72_RS12215 (WP_183347038.1, 371 aa), M1B72_RS16885 (WP_183349520.1, 368 aa)
- TilS, tRNA(Ile)-lysidine synthase TilS/MesJ or tRNA-C32 2-thiocytidine synthase TtcA (COG0037; EC 6.3.4.19;EC 2.8.1.-): M1B72_RS08000 (WP_248647151.1, 380 aa), M1B72_RS13295 (WP_183347449.1, 458 aa), M1B72_RS18610 (WP_248646725.1, 271 aa)
- Trm4, tRNA-C34 or C48 C5-methylase Trm4/Trm9 (COG0144; EC:2.1.1.229;EC 2.1.1.-): M1B72_RS02910 (WP_183350471.1, 449 aa)
- TrmA, tRNA/tmRNA/rRNA uracil-C5-methylase, TrmA/RlmC/RlmD family (COG2265; EC 2.1.1.35;EC 2.1.1.189;EC 2.1.1.190): M1B72_RS11495 (WP_183349938.1, 437 aa), M1B72_RS14640 (WP_246404913.1, 552 aa)
- TrmFO, Folate-dependent tRNA-U54 methylase TrmFO/GidA (COG1206; EC 2.1.1.74): M1B72_RS13775 (WP_248646352.1, 436 aa)
- TrmJ, tRNA-C32,U32 (ribose-2'-O)-methylase TrmJ or a related methyltransferase (COG0565; EC 2.1.1.200): M1B72_RS13615 (WP_183347595.1, 248 aa)
- Dcm, tRNA-C38 C5-methylase DNMT2/TRDMT1 (COG0270; EC 2.1.1.204): M1B72_RS17730 (WP_248646656.1, 426 aa)
- CmoM, tRNA-U34 5-carboxymethoxyuridine methylase CmoM (COG2227; EC:2.1.1.-): M1B72_RS01185 (WP_183350921.1, 359 aa), M1B72_RS01335 (WP_183350196.1, 246 aa), M1B72_RS01955 (WP_248646886.1, 243 aa), M1B72_RS01970 (WP_248646889.1, 324 aa), M1B72_RS04175 (WP_183349824.1, 193 aa), M1B72_RS08355 (WP_183346594.1, 259 aa), M1B72_RS11560 (WP_246404981.1, 249 aa), M1B72_RS12640 (WP_183347198.1, 245 aa), M1B72_RS13005 (WP_183347325.1, 279 aa), M1B72_RS13040 (WP_183347340.1, 876 aa), M1B72_RS13075 (WP_183347355.1, 180 aa), M1B72_RS13220 (WP_183347413.1, 277 aa), M1B72_RS14900 (WP_248646423.1, 200 aa), M1B72_RS16730 (WP_248646608.1, 253 aa), M1B72_RS22060 (WP_248646822.1, 701 aa)
- TapT, tRNA-U47 aminocarboxypropyltransferase TapT (COG1187; EC:2.5.1.25): M1B72_RS15565 (WP_183348008.1, 262 aa)
- TrmL, tRNA(Leu) C34 or U34 (ribose-2'-O)-methylase TrmL, contains SPOUT domain (COG0219; EC 2.1.1.207): M1B72_RS16830 (WP_183349503.1, 158 aa)
- TrmN6, tRNA1(Val) A37 N6-methylase TrmN6 (COG4123; EC 2.1.1.223): M1B72_RS03465 (WP_183351115.1, 249 aa)
- TrmO, tRNA (Thr-GGU) A37 N6-methylase (COG1720; EC 2.1.1.-): M1B72_RS20880 (WP_183344684.1, 172 aa)
- TrmR, tRNA 5-hydroxyU34 O-methylase TrmR/YrrM (COG4122; EC 2.1.1.-): M1B72_RS13060 (WP_183347348.1, 1240 aa), M1B72_RS17005 (WP_183349568.1, 201 aa)
- Trm14, tRNA-G6 N2-methylase Trm14 (COG0116; EC 2.1.1.256): M1B72_RS19360 (WP_183345275.1, 374 aa)
- TruA, tRNA-U38,U39,U40 pseudouridine synthase TruA (COG0101; EC 5.4.99.12): M1B72_RS04270 (WP_183349854.1, 250 aa)
- TruB, tRNA-U55 pseudouridine synthase TruB (COG0130; EC 5.4.99.25): M1B72_RS06245 (WP_183349151.1, 294 aa)
- TruD, tRNA(Glu) U13 pseudouridine synthase TruD (COG0585; EC 5.4.99.27): M1B72_RS14125 (WP_183350645.1, 398 aa)
Not found in this genome: MiaE (COG4445), Bud32 (COG3642), Pcc1 (COG2892), Trm11 (COG1041), MnmC (COG4121), QueFC (COG0780), CCA1 (COG1746), Cgi121 (COG1617), Pus10 (COG1258), SEN2 (COG1676), Tan1 (COG1818), Thg1 (COG4021), TiaS (COG1571), TmcA (COG1444), TmcAL (COG1323), Trl1 (COG5324), Trm5 (COG2520), Trm7 (COG0293), CmoB (COG0500), TrmK (COG2384), TrmY (COG1901), Trm1 (COG1867), Trm10 (COG2419), Tyw1 (COG0731), Tyw3 (COG1590),  (COG2117)

Pathway or system: tRNA modification.
